Organism: Rhodopseudomonas faecalis. Proteins placed by automatic annotation (unreviewed entries).

Sub-pathway: 7,8-diaminononanoate from 8-amino-7-oxononanoate (SAM route)
Step 1 of 1: adenosylmethionine--8-amino-7-oxononanoate transaminase (EC 2.6.1.62). Genes: bioA (BJ122_10120, A0A318TLF6)
  (8S)-8-amino-7-oxononanoate + S-adenosyl-L-methionine = S-adenosyl-4-methylsulfanyl-2-oxobutanoate + (7R,8S)-7,8-diammoniononanoate [RHEA:16861]

Sub-pathway: biotin from 7,8-diaminononanoate
Step 1 of 2: dethiobiotin synthase (EC 6.3.3.3). Genes: bioD (BJ122_10119, A0A318TKD9)
  (7R,8S)-7,8-diammoniononanoate + CO2 + ATP = (4R,5S)-dethiobiotin + ADP + phosphate + 3 H(+) [RHEA:15805]
  (7R,8S)-8-amino-7-(carboxyamino)nonanoate + ATP = (4R,5S)-dethiobiotin + ADP + phosphate + H(+) [RHEA:63684]
Step 2 of 2: biotin synthase (EC 2.8.1.6). Genes: bioB (BJ122_1015, A0A318U038)
  (4R,5S)-dethiobiotin + (sulfur carrier)-SH + 2 reduced [2Fe-2S]-[ferredoxin] + 2 S-adenosyl-L-methionine = (sulfur carrier)-H + biotin + 2 5'-deoxyadenosine + 2 L-methionine + 2 oxidized [2Fe-2S]-[ferredoxin] [RHEA:22060]

Pathway: biotin biosynthesis (cofactor biosynthesis) in Rhodopseudomonas faecalis.
